DUMP biosynthesis in Oceanobacillus chungangensis

Class: Pyrimidine metabolism. Proteins placed by automatic annotation (unreviewed entries).

Sub-pathway: dUMP from dCTP (dUTP route)
Step 2 of 2: dUTP diphosphatase (EC 3.6.1.23). Genes: dut (CWR45_01670, A0A3D8Q1X8)
  dUTP + H2O = dUMP + diphosphate + H(+) [RHEA:10248]
